Organism: Pelagibacterium luteolum. Proteins placed by automatic annotation (unreviewed entries).

Sub-pathway: glutathione from L-cysteine and L-glutamate
Step 2 of 2: glutathione synthase (EC 6.3.2.3). Genes: gshB (SAMN04487974_101559, A0A1G7SKD7), gshB (SAMN04487974_10235, A0A1G7TET9)
  gamma-L-glutamyl-L-cysteine + glycine + ATP = glutathione + ADP + phosphate + H(+) [RHEA:13557]

Pathway: glutathione biosynthesis (sulfur metabolism) in Pelagibacterium luteolum.
